# Protein biosynthesis > ribosome biogenesis > small ribosomal subunit (SSU) > SSU processome > pre-40S ribosomal subunit nuclear assembly > UtpB module > assembly factor (PWP2/UTP1)

Organism: Triticum turgidum
Source: MapMan bin assignment (PLAZA 5.0)

Genes assigned to this bin (2):
- TRITD1Bv1G187500
- TRITD1Av1G198040

Identifier: 17.1.3.2.1.3.5
Parent bin: Protein biosynthesis > ribosome biogenesis > small ribosomal subunit (SSU) > SSU processome > pre-40S ribosomal subunit nuclear assembly > UtpB module
